Lipoprotein biosynthesis (diacylglyceryl transfer) in Brevibacterium casei

Class: Protein modification. Proteins placed by automatic annotation (unreviewed entries).

Member: phosphatidylglycerol--prolipoprotein diacylglyceryl transferase (EC 2.5.1.145). Genes: lgt (I6H47_12930, A0A7T3ZY20)
  L-cysteinyl-[prolipoprotein] + a 1,2-diacyl-sn-glycero-3-phospho-(1'-sn-glycerol) = an S-1,2-diacyl-sn-glyceryl-L-cysteinyl-[prolipoprotein] + sn-glycerol 1-phosphate + H(+) [RHEA:56712]
